# Nicotinate and nicotinamide metabolism - Bartonella apis
KEGG pathway bapi00760
Organism: Bartonella apis (Prokaryotes > Bacteria > Alphaproteobacteria > Bartonella)
The steps and any description are KEGG's general ones. This genome's genes are matched to them by orthology.
Class: Metabolism > Metabolism of cofactors and vitamins

[Reactions]
Nicotinate D-ribonucleotide <=> Deamino-NAD+. ATP + Nicotinate D-ribonucleotide <=> Diphosphate + Deamino-NAD+ (R03005, EC 2.7.7.18). Catalysed by nicotinate-nucleotide adenylyltransferase: BBC0122_005670.
Deamino-NAD+ => NAD+. ATP + Deamino-NAD+ + Ammonia <=> AMP + Diphosphate + NAD+ (R00189, EC 6.3.1.5). Catalysed by NAD+ synthase: BBC0122_010980.
Succinate semialdehyde => Succinate. Succinate semialdehyde + NAD+ + H2O <=> Succinate + NADH + H+ (R00713, EC 1.2.1.16). Catalysed by succinate-semialdehyde dehydrogenase / glutarate-semialdehyde dehydrogenase: BBC0122_015920.
Succinate semialdehyde => Succinate. Succinate semialdehyde + NADP+ + H2O <=> Succinate + NADPH + H+ (R00714, EC 1.2.1.16, 1.2.1.79). Catalysed by succinate-semialdehyde dehydrogenase / glutarate-semialdehyde dehydrogenase: BBC0122_015920.
Nicotinate D-ribonucleotide <=> Nicotinate. Nicotinate D-ribonucleotide + Diphosphate + ADP + Orthophosphate <=> Nicotinate + 5-Phospho-alpha-D-ribose 1-diphosphate + ATP + H2O + H+ (R01724, EC 6.3.4.21). Catalysed by nicotinate phosphoribosyltransferase: BBC0122_002340.
Nicotinate D-ribonucleotide => Nicotinate D-ribonucleoside. Nicotinate D-ribonucleotide + H2O <=> Nicotinate D-ribonucleoside + Orthophosphate (R03346, EC 3.1.3.5). Catalysed by 5'/3'-nucleotidase: BBC0122_009070.
Deamino-NAD+ => Nicotinate D-ribonucleotide. Deamino-NAD+ + H2O <=> AMP + Nicotinate D-ribonucleotide (R03004, EC 3.6.1.22, 3.6.1.9). Catalysed by NAD+ diphosphatase: BBC0122_003130; nucleoside triphosphate diphosphatase: BBC0122_010530.
Nicotinamide => Nicotinate. Nicotinamide + H2O <=> Nicotinate + Ammonia (R01268, EC 3.5.1.19). Catalysed by nicotinamidase/pyrazinamidase: BBC0122_015630.
NAD+ => Nicotinamide D-ribonucleotide. NAD+ + H2O <=> AMP + Nicotinamide D-ribonucleotide (R00103, EC 3.6.1.22, 3.6.1.9). Catalysed by NAD+ diphosphatase: BBC0122_003130; nucleoside triphosphate diphosphatase: BBC0122_010530.
Nicotinamide D-ribonucleotide <=> NAD+. ATP + Nicotinamide D-ribonucleotide <=> Diphosphate + NAD+ (R00137, EC 2.7.7.18). Catalysed by nicotinate-nucleotide adenylyltransferase: BBC0122_005670.
NAD+ => NADP+. ATP + NAD+ <=> ADP + NADP+ (R00104, EC 2.7.1.23). Catalysed by NAD+ kinase: BBC0122_011010.
NAD+ => Nicotinamide. NAD+ + Histone N6-acetyl-L-lysine + H2O <=> Nicotinamide + Histone-L-lysine + O-Acetyl-ADP-ribose + H+ (R10633, EC 2.3.1.286). Catalysed by NAD-dependent protein deacetylase/lipoamidase: BBC0122_022150.
NAD+ => Nicotinamide. NAD+ + Protein N6-acetyl-L-lysine + H2O <=> Nicotinamide + Protein lysine + O-Acetyl-ADP-ribose + H+ (R10634, EC 2.3.1.286). Catalysed by NAD-dependent protein deacetylase/lipoamidase: BBC0122_022150.
NAD+ <=> NADP+. NADPH + NAD+ + H+ <=> NADP+ + NADH + H+ (R13176, EC 7.1.1.1). Catalysed by proton-translocating NAD(P)+ transhydrogenase subunit alpha: BBC0122_021130, BBC0122_021140; proton-translocating NAD(P)+ transhydrogenase subunit beta: BBC0122_021150.
Nicotinamide D-ribonucleotide => Nicotinate D-ribonucleotide. Nicotinamide D-ribonucleotide + H2O <=> Nicotinate D-ribonucleotide + Ammonia (R02322, EC 3.5.1.42). Catalysed by nicotinamide-nucleotide amidase: BBC0122_009360.
Nicotinamide D-ribonucleotide => Nicotinamide-beta-riboside. Nicotinamide D-ribonucleotide + H2O <=> Nicotinamide-beta-riboside + Orthophosphate (R02323, EC 3.1.3.5). Catalysed by 5'/3'-nucleotidase: BBC0122_009070.
